Organism: Oceanisphaera profunda. Proteins placed by automatic annotation (unreviewed entries).

Sub-pathway: protoheme from protoporphyrin-IX
Step 1 of 1: protoporphyrin ferrochelatase (EC 4.98.1.1); coproporphyrin ferrochelatase (EC 4.99.1.9). Genes: hemH (CBP31_01195, A0A1Y0D1M9)
  heme b + 2 H(+) = protoporphyrin IX + Fe(2+) [RHEA:22584]
  Fe-coproporphyrin III + 2 H(+) = coproporphyrin III + Fe(2+) [RHEA:49572]

Not placed at a step:
Other members. Genes: CBP31_07680 (A0A1Y0D5E2)

Pathway: protoheme biosynthesis (porphyrin-containing compound metabolism) in Oceanisphaera profunda.
